One subsystem of Vibrio-natriegens-ATCC_14048-M9 (27410/27410-group-assigment-12), a genome-scale metabolic model of Vibrio natriegens NBRC 15636 = ATCC 14048 = DSM 759: 13 reactions and 19 genes.
The model file names no subsystems; reactions are grouped by the subsystem or pathway that their identifiers have in BiGG, VMH, KEGG or MetaCyc, so a group may be only a fragment of its pathway.

- L-Aspartate + ATP ⇌ 4-Phospho-L-aspartate + ADP in the cytosol. Aspartate kinase (EC 2.7.2.4), encoded by WP_014231961.1 or WP_020333960.1 or WP_020334525.1 or WP_020334621.1 or WP_020335910.1.
- L-Aspartate 4-semialdehyde + NADP+ + Phosphate ⇌ 4-Phospho-L-aspartate + H+ + NADPH in the cytosol. Aspartate-semialdehyde dehydrogenase (EC 1.2.1.11), encoded by WP_014232557.1 or WP_020334567.1.
- L-Allo-threonine + NADP+ ⇌ L-2-Amino-3-oxobutanoate + H+ + NADPH in the cytosol. L-allo-threonine dehydrogenase (EC 1.1.1.381), encoded by WP_020334192.1 or WP_020335010.1.
- L-Homoserine + NADP+ ⇌ L-Aspartate 4-semialdehyde + H+ + NADPH in the cytosol. Homoserine dehydrogenase (NADPH) (EC 1.1.1.3), encoded by WP_020334621.1 or WP_020335910.1.
- L-Aspartate 4-semialdehyde + Pyruvate → 2,3-Dihydrodipicolinate + H+ + 2 H2O in the cytosol. Dihydrodipicolinate synthase, encoded by WP_020333621.1 or WP_020333881.1.
- 2,3-Dihydrodipicolinate + H+ + NADPH → NADP+ + 2,3,4,5-Tetrahydrodipicolinate in the cytosol. Dihydrodipicolinate reductase (NADPH) (EC 1.3.1.26), encoded by WP_020335893.1.
- H2O + Succinyl-CoA + 2,3,4,5-Tetrahydrodipicolinate → CoA + N-Succinyl-2-L-amino-6-oxoheptanedioate in the cytosol. Tetrahydrodipicolinate succinylase (EC 2.3.1.117), encoded by WP_014232822.1.
- 2-Oxoglutarate + N-Succinyl-LL-2,6-diaminoheptanedioate ⇌ L-Glutamate + N-Succinyl-2-L-amino-6-oxoheptanedioate in the cytosol. Succinyldiaminopimelate transaminase (EC 2.6.1.17), encoded by WP_014233192.1.
- ATP + L-Homoserine → ADP + H+ + O-Phospho-L-homoserine in the cytosol. Homoserine kinase (EC 2.7.1.39), encoded by WP_020335911.1.
- H2O + O-Phospho-L-homoserine → Phosphate + L-Threonine in the cytosol. Threonine synthase (EC 4.2.3.1), encoded by WP_020335912.1.
- H2O + N-Succinyl-LL-2,6-diaminoheptanedioate → LL-2,6-Diaminoheptanedioate + Succinate in the cytosol. Succinyl-diaminopimelate desuccinylase (EC 3.5.1.18), encoded by WP_020333618.1.
- LL-2,6-Diaminoheptanedioate ⇌ Meso-2,6-Diaminoheptanedioate in the cytosol. Diaminopimelate epimerase (EC 5.1.1.7), encoded by WP_020334060.1.
- Meso-2,6-Diaminoheptanedioate + H+ → CO2 + L-Lysine in the cytosol. Diaminopimelate decarboxylase (EC 4.1.1.20), encoded by WP_020334062.1.

Subsystem: Threonine and Lysine Metabolism